Dimethylallyl diphosphate biosynthesis in Actinoplanes missouriensis 431

Class: Isoprenoid biosynthesis. Proteins placed by automatic annotation (unreviewed entries).

Sub-pathway: dimethylallyl diphosphate from (2E)-4-hydroxy-3-methylbutenyl diphosphate
Step 1 of 1: 4-hydroxy-3-methylbut-2-enyl diphosphate reductase (EC 1.17.7.4). Genes: ispH (AMIS_74230, I0HI06)
  isopentenyl diphosphate + 2 oxidized [2Fe-2S]-[ferredoxin] + H2O = (2E)-4-hydroxy-3-methylbut-2-enyl diphosphate + 2 reduced [2Fe-2S]-[ferredoxin] + 2 H(+) [RHEA:24488]
  dimethylallyl diphosphate + 2 oxidized [2Fe-2S]-[ferredoxin] + H2O = (2E)-4-hydroxy-3-methylbut-2-enyl diphosphate + 2 reduced [2Fe-2S]-[ferredoxin] + 2 H(+) [RHEA:24825]

Sub-pathway: dimethylallyl diphosphate from isopentenyl diphosphate
Step 1 of 1: isopentenyl-diphosphate Delta-isomerase (EC 5.3.3.2). Genes: idi (AMIS_1450, I0GX78), idi (AMIS_22570, I0H390)
  isopentenyl diphosphate = dimethylallyl diphosphate [RHEA:23284]
